# SEMA3A
Organism: Gallus gallus
Protein name: Semaphorin-3A

Receptors in cell-cell communication lists:
1. CNTN2 (Contactin-2): listed by ConnectomeDB2025; inferred from the human pair; PMID 26633812
2. L1CAM: listed by ConnectomeDB2025; inferred from the human pair; PMID 15121181
3. NRP1 (Neuropilin-1): listed by ConnectomeDB2025; inferred from the human pair; PMID 10520994, 15721238, 9331348
4. NRP2: listed by ConnectomeDB2025; inferred from the human pair; PMID 21059704
5. PLXNA1: listed by ConnectomeDB2025; inferred from the human pair; PMID 10520994, 11239433, 19020035
6. PLXNA2: listed by ConnectomeDB2025; inferred from the human pair; PMID 11239433, 23104057